Organism: Eucalyptus grandis
Source: MapMan bin assignment (MapMan 3, Phytozome 201)

Genes assigned to this bin (8):
- LOC104438154 (phenylalanine ammonia-lyase)
- LOC104454225 (phenylalanine ammonia-lyase)
- LOC104454226 (phenylalanine ammonia-lyase)
- LOC104454227 (phenylalanine ammonia-lyase)
- LOC104454228 (phenylalanine ammonia-lyase)
- LOC104454229 (phenylalanine ammonia-lyase)
- LOC104454954 (phenylalanine ammonia-lyase)
- XM_030638093.1

MapMan bin: secondary metabolism > phenylpropanoids > lignin biosynthesis > PAL
Identifier: 16.2.1.1
Parent bin: secondary metabolism > phenylpropanoids > lignin biosynthesis
